Organism: Oryza meyeriana var. granulata

Inferred computationally, by protein orthology, from the curated rice pathway; names of forms and residue numbers follow that pathway's proteins.

Steps:

Reaction 1: coumarinic acid-beta-D-glucoside+H2O->coumarinate+beta-D-glucose
coumarinic acid-beta-D-glucoside + H2O → coumarinate + beta-D-glucose
Takes place in: cytosol
Enzyme or catalyst: Homologues of Os3bglu7 - beta-glucosidase (LOC_OS03G49600.1), beta-glucosidase activity (EC 3.2.1.21)
Where:
  coumarinic acid-beta-D-glucoside = 2-(beta-D-glucosyloxy)-cis-cinnamic acid
  coumarinate = 2-(beta-D-glucosyloxy)-cis-cinnamate
  beta-D-glucose = D-glucopyranose
  Homologues of Os3bglu7 - beta-glucosidase (LOC_OS03G49600.1) = any of GrLcomp104272_c1_seq56, GrLcomp104272_c1_seq29, GrLcomp104272_c1_seq53, GrLcomp104272_c1_seq32, GrLcomp104272_c1_seq59, GrLcomp103055_c0_seq26, GrLcomp103055_c0_seq12, GrLcomp106576_c0_seq4, GrLcomp104272_c1_seq49, GrLcomp104272_c1_seq51, GrLcomp104272_c1_seq31, GrLcomp103055_c0_seq17, GrLcomp103055_c0_seq2, GrLcomp104272_c1_seq54, GrLcomp103055_c0_seq16, GrLcomp103055_c0_seq24, GrLcomp103055_c0_seq23, GrLcomp103055_c0_seq31, GrLcomp103055_c0_seq7, GrLcomp104272_c1_seq26, GrLcomp104272_c1_seq34, GrLcomp103055_c0_seq41, GrLcomp103055_c0_seq25, GrLcomp103055_c0_seq27, GrLcomp103055_c0_seq15, GrLcomp103055_c0_seq39, GrLcomp104272_c1_seq62, GrLcomp104272_c1_seq61, GrLcomp104272_c1_seq42, GrLcomp104272_c1_seq28, GrLcomp104272_c1_seq35, GrLcomp104272_c1_seq48, GrLcomp103055_c0_seq21, GrLcomp104272_c1_seq55, GrLcomp104272_c1_seq37, GrLcomp103055_c0_seq6, GrLcomp104272_c1_seq41, GrLcomp104272_c1_seq47, GrLcomp104272_c1_seq57, GrLcomp104272_c1_seq58, GrLcomp104272_c1_seq36, GrLcomp103055_c0_seq11, GrLcomp104272_c1_seq52, GrLcomp106576_c0_seq8

Members (44): GrLcomp103055_c0_seq11, GrLcomp103055_c0_seq12, GrLcomp103055_c0_seq15, GrLcomp103055_c0_seq16, GrLcomp103055_c0_seq17, GrLcomp103055_c0_seq2, GrLcomp103055_c0_seq21, GrLcomp103055_c0_seq23, GrLcomp103055_c0_seq24, GrLcomp103055_c0_seq25, GrLcomp103055_c0_seq26, GrLcomp103055_c0_seq27, GrLcomp103055_c0_seq31, GrLcomp103055_c0_seq39, GrLcomp103055_c0_seq41, GrLcomp103055_c0_seq6, GrLcomp103055_c0_seq7, GrLcomp104272_c1_seq26, GrLcomp104272_c1_seq28, GrLcomp104272_c1_seq29, GrLcomp104272_c1_seq31, GrLcomp104272_c1_seq32, GrLcomp104272_c1_seq34, GrLcomp104272_c1_seq35, GrLcomp104272_c1_seq36, GrLcomp104272_c1_seq37, GrLcomp104272_c1_seq41, GrLcomp104272_c1_seq42, GrLcomp104272_c1_seq47, GrLcomp104272_c1_seq48, GrLcomp104272_c1_seq49, GrLcomp104272_c1_seq51, GrLcomp104272_c1_seq52, GrLcomp104272_c1_seq53, GrLcomp104272_c1_seq54, GrLcomp104272_c1_seq55, GrLcomp104272_c1_seq56, GrLcomp104272_c1_seq57, GrLcomp104272_c1_seq58, GrLcomp104272_c1_seq59, GrLcomp104272_c1_seq61, GrLcomp104272_c1_seq62, GrLcomp106576_c0_seq4, GrLcomp106576_c0_seq8

These steps make up the pathway: Coumarin biosynthesis (via 2-coumarate)
Plant Reactome R-OGR-1119284; GO: coumarin biosynthetic process (GO:0009805)

Part of: Secondary metabolism